Organism: Callithrix jacchus

Ligands in cell-cell communication lists:
RSPO2: listed by ConnectomeDB2025; inferred from the human pair; PMID 29769720

Receptor: ZNRF3